A KEGG organism pathway
Organism: Thalassomonas haliotis (Prokaryotes > Bacteria > other Gammaproteobacteria > Thalassomonas)
Genes are placed on KEGG's reference pathway by orthology. The organism may not use every step.

[Reaction sequence 1]
Step 1: Nitrate <=> Nitrite. Nitrite + Acceptor + H2O <=> Nitrate + Reduced acceptor (R00798, EC 1.7.99.-). Catalysed by assimilatory nitrate reductase catalytic subunit: H3N35_25275; nitrate reductase (cytochrome): napA (H3N35_04645); nitrate reductase (cytochrome), electron transfer subunit: H3N35_04640.
Alternative to step 1: Nitrate => Nitrite. 2 Ferrocytochrome + Nitrate <=> 2 Ferricytochrome + Nitrite + H2O (R03071, EC 1.9.6.1). Catalysed by nitrate reductase (cytochrome): napA.
Step 2: Nitrite => Nitric oxide. Nitric oxide + H2O + Ferricytochrome c <=> Nitrite + Ferrocytochrome c + H+ (R00783, EC 1.7.2.1). Catalysed by nitrite reductase (NO-forming): H3N35_05365. Alternatively: Nitric oxide + H2O + Oxidized azurin <=> Nitrite + Reduced azurin + H+ (R00785, EC 1.7.2.1). Catalysed by nitrite reductase (NO-forming): H3N35_05365.
Step 3: Nitric oxide => Nitrous oxide. 2 Nitric oxide + 2 Ferrocytochrome c + 2 H+ <=> Nitrous oxide + 2 Ferricytochrome c + H2O (R00294, EC 1.7.2.5). Catalysed by nitric oxide reductase subunit C: H3N35_12665; nitric oxide reductase subunit B: H3N35_08855, H3N35_12670.
Step 4: Nitrous oxide => Nitrogen. Nitrogen + 2 Ferricytochrome c + H2O <=> Nitrous oxide + 2 Ferrocytochrome c + 2 H+ (R02804, EC 1.7.2.4). Catalysed by nitrous-oxide reductase: H3N35_02865.

[Further reactions]
Nitrite => Ammonia. Ammonia + 3 NAD+ + 2 H2O <=> Nitrite + 3 NADH + 3 H+ (R00787, EC 1.7.1.15). Catalysed by nitrite reductase (NADH) large subunit: nirB (H3N35_25265); nitrite reductase (NADH) small subunit: nirD (H3N35_25270).
Ammonia => L-Glutamine. ATP + L-Glutamate + Ammonia <=> ADP + Orthophosphate + L-Glutamine (R00253, EC 6.3.1.2). Catalysed by glutamine synthetase: H3N35_15540, glnA (H3N35_23715).
L-Glutamate <=> Ammonia. L-Glutamate + NAD+ + H2O <=> 2-Oxoglutarate + Ammonia + NADH + H+ (R00243, EC 1.4.1.2). Catalysed by glutamate dehydrogenase: H3N35_15780.
L-Glutamate <=> Ammonia. L-Glutamate + NADP+ + H2O <=> 2-Oxoglutarate + Ammonia + NADPH + H+ (R00248, EC 1.4.1.13, 1.4.1.4). Catalysed by glutamate dehydrogenase (NADP+): H3N35_09035; glutamate synthase (NADPH) large chain: gltB (H3N35_02110); glutamate synthase (NADPH) small chain: H3N35_02105.
L-Glutamine => L-Glutamate. 2 L-Glutamate + NADP+ <=> L-Glutamine + 2-Oxoglutarate + NADPH + H+ (R00114, EC 1.4.1.13). Catalysed by glutamate synthase (NADPH) large chain: gltB; glutamate synthase (NADPH) small chain: H3N35_02105.
CO2 => HCO3-. HCO3- + H+ <=> CO2 + H2O (R10092, EC 4.2.1.1). Catalysed by carbonic anhydrase: can (H3N35_08040).
2-Nitropropane => Nitrite. Ethylnitronate + Oxygen + Reduced FMN <=> Acetaldehyde + Nitrite + FMN + H2O (R00025, EC 1.13.12.16). Catalysed by nitronate monooxygenase: H3N35_16315.

[Other genes on the map]
H3N35_00395: NarK family nitrate/nitrite MFS transporter [K02575]
H3N35_25225: NarK family nitrate/nitrite MFS transporter [K02575]

The pathway described above: Nitrogen metabolism - Thalassomonas haliotis
KEGG pathway that00910
Class: Metabolism > Energy metabolism

[Modules complete in this genome]
Denitrification, nitrate => nitrogen (M00529)
Dissimilatory nitrate reduction, nitrate => ammonia (M00530)
